Pyridoxal 5'-phosphate biosynthesis in Hyaloscypha bicolor E

Class: Cofactor biosynthesis. Proteins placed by automatic annotation (unreviewed entries).

Member: pyridoxal 5'-phosphate synthase (glutamine hydrolyzing) (EC 4.3.3.6). Genes: K444DRAFT_618162 (A0A2J6SU83)
  aldehydo-D-ribose 5-phosphate + D-glyceraldehyde 3-phosphate + L-glutamine = pyridoxal 5'-phosphate + L-glutamate + phosphate + 3 H2O + H(+) [RHEA:31507]
